Quorum sensing - Methylobacterium tardum
KEGG pathway mtad02024
Organism: Methylobacterium tardum (Prokaryotes > Bacteria > Alphaproteobacteria > Methylobacterium)
Derived from the reference map by orthology, which does not show that the pathway is active here.
Class: Cellular Processes > Cellular community - prokaryotes

Interactions and regulation (reference wiring, genes placed by orthology)
- M6G65_30100 [qseC] activates M6G65_30105 [qseB] and M6G65_01050 [kdpE] by phosphorylation.
- M6G65_01195 [crp]/M6G65_11330 [crp]/M6G65_16900 [crp] induces expression of M6G65_32620 [zur].

Genes
- hfq (M6G65_09330): RNA chaperone Hfq [K03666]
- trpE (M6G65_32745): anthranilate synthase component I [K01657; EC 4.1.3.27]
- M6G65_32750: aminodeoxychorismate/anthranilate synthase component II [K01658; EC 4.1.3.27]
- M6G65_10940: glycosyltransferase [K18101; EC 2.4.1.-]
- M6G65_08190: rhamnosyltransferase [K12990; EC 2.4.1.-]
- M6G65_01165: 3-deoxy-7-phosphoheptulonate synthase class II [K01626; EC 2.5.1.54]
- M6G65_10410: PhzF family phenazine biosynthesis protein [K06998; EC 5.3.3.17]
- M6G65_30100: sensor histidine kinase N-terminal domain-containing protein [K07645; EC 2.7.13.3]
- M6G65_30105: response regulator transcription factor [K07666]
- M6G65_01050: response regulator transcription factor [K07667]
- M6G65_21400: ABC transporter substrate-binding protein [K02055]
- M6G65_28340: extracellular solute-binding protein [K02055]
- M6G65_21410: ABC transporter permease [K02053]
- M6G65_28330: ABC transporter permease [K02053]
- M6G65_21405: ABC transporter permease [K02054]
- M6G65_21395: ABC transporter ATP-binding protein [K02052]
- M6G65_28345: ABC transporter ATP-binding protein [K02052]
- M6G65_00285: ABC transporter substrate-binding protein [K01999]
- M6G65_04705: ABC transporter substrate-binding protein [K01999]
- M6G65_04735: ABC transporter substrate-binding protein [K01999]
- M6G65_06190: branched-chain amino acid ABC transporter substrate-binding protein [K01999]
- M6G65_07330: ABC transporter substrate-binding protein [K01999]
- M6G65_08705: ABC transporter substrate-binding protein [K01999]
- M6G65_12255: branched-chain amino acid ABC transporter substrate-binding protein [K01999]
- M6G65_17870: ABC transporter substrate-binding protein [K01999]
- M6G65_18205: ABC transporter substrate-binding protein [K01999]
- M6G65_21670: ABC transporter substrate-binding protein [K01999]
- M6G65_22720: branched-chain amino acid ABC transporter substrate-binding protein [K01999]
- M6G65_22830: ABC transporter substrate-binding protein [K01999]
- M6G65_23790: transporter substrate-binding domain-containing protein [K01999]
- M6G65_24015: ABC transporter substrate-binding protein [K01999]
- M6G65_25880: ABC transporter substrate-binding protein [K01999]
- M6G65_26270: ABC transporter substrate-binding protein [K01999]
- M6G65_31490: branched-chain amino acid ABC transporter substrate-binding protein [K01999]
- M6G65_00290: branched-chain amino acid ABC transporter permease [K01997]
- M6G65_04700: branched-chain amino acid ABC transporter permease [K01997]
- M6G65_07325: branched-chain amino acid ABC transporter permease [K01997]
- M6G65_08695: branched-chain amino acid ABC transporter permease [K01997]
- M6G65_12230: branched-chain amino acid ABC transporter permease [K01997]
- M6G65_17865: branched-chain amino acid ABC transporter permease [K01997]
- M6G65_24010: branched-chain amino acid ABC transporter permease [K01997]
- M6G65_25875: branched-chain amino acid ABC transporter permease [K01997]
- M6G65_00295: branched-chain amino acid ABC transporter permease [K01998]
- M6G65_04695: branched-chain amino acid ABC transporter permease [K01998]
- M6G65_07320: branched-chain amino acid ABC transporter ATP-binding protein/permease [K01995]
- livM (M6G65_12235): high-affinity branched-chain amino acid ABC transporter permease LivM [K01998]
- M6G65_17860: branched-chain amino acid ABC transporter ATP-binding protein/permease [K01995]
- M6G65_24005: branched-chain amino acid ABC transporter ATP-binding protein/permease [K01995]
- M6G65_25870: ATP-binding cassette domain-containing protein [K01995]
- M6G65_00275: ABC transporter ATP-binding protein [K01995]
- M6G65_08690: ABC transporter ATP-binding protein [K01995]
- M6G65_12240: ABC transporter ATP-binding protein [K01995]
- M6G65_00280: ABC transporter ATP-binding protein [K01996]
- M6G65_07315: ABC transporter ATP-binding protein [K01996]
- M6G65_08710: ABC transporter ATP-binding protein [K01996]
- M6G65_12245: ABC transporter ATP-binding protein [K01996]
- M6G65_24000: ABC transporter ATP-binding protein [K01996]
- M6G65_13520: AMP-binding protein [K01897; EC 6.2.1.3]
- M6G65_15450: AMP-binding protein [K01897; EC 6.2.1.3]
- M6G65_06795: HD domain-containing protein [K13815]
- M6G65_09855: HD domain-containing protein [K13815]
- M6G65_12540: response regulator [K13815]
- M6G65_01195: cyclic nucleotide-binding domain-containing protein [K10914]
- M6G65_11330: Crp/Fnr family transcriptional regulator [K10914]
- M6G65_16900: Crp/Fnr family transcriptional regulator [K10914]
- M6G65_32620: transcriptional repressor [K09823]
- ribD (M6G65_28265): bifunctional diaminohydroxyphosphoribosylaminopyrimidine deaminase/5-amino-6-(5-phosphoribosylamino)uracil reductase RibD [K11752; EC 3.5.4.26, 1.1.1.193]
- M6G65_22615: DMT family transporter [K09936]
- M6G65_22620: DMT family transporter [K09936]
- M6G65_23490: DMT family transporter [K09936]
- M6G65_26020: DMT family transporter [K09936]
- M6G65_29015: DMT family transporter [K09936]
- M6G65_25080: efflux transporter outer membrane subunit [K18139]
- M6G65_16960: peptide ABC transporter substrate-binding protein [K15580]
- M6G65_16965: ABC transporter permease subunit [K15581]
- M6G65_16970: ABC transporter permease subunit [K15582]
- M6G65_12335: ABC transporter substrate-binding protein [K02035]
- M6G65_12930: ABC transporter substrate-binding protein [K02035]
- M6G65_15190: ABC transporter substrate-binding protein [K02035]
- M6G65_16680: ABC transporter substrate-binding protein [K02035]
- M6G65_23865: ABC transporter substrate-binding protein [K02035]
- M6G65_24750: ABC transporter substrate-binding protein [K02035]
- M6G65_26705: ABC transporter substrate-binding protein [K02035]
- M6G65_27370: ABC transporter substrate-binding protein [K02035]
- M6G65_28685: peptide ABC transporter substrate-binding protein [K02035]
- M6G65_29210: ABC transporter substrate-binding protein [K02035]
- M6G65_30010: ABC transporter substrate-binding protein [K02035]
- M6G65_32980: ABC transporter substrate-binding protein [K02035]
- M6G65_12925: ABC transporter permease [K02033]
- M6G65_15195: ABC transporter permease [K02033]
- M6G65_16685: ABC transporter permease [K02033]
- M6G65_23860: ABC transporter permease [K02033]
- M6G65_24755: ABC transporter permease [K02033]
- M6G65_24825: ABC transporter permease [K02033]
- M6G65_28690: ABC transporter permease [K02033]
- M6G65_30005: ABC transporter permease [K02033]
- M6G65_12920: ABC transporter permease [K02034]
- M6G65_15200: ABC transporter permease [K02034]
- M6G65_16690: ABC transporter permease [K02034]
- M6G65_23855: ABC transporter permease [K02034]
- M6G65_24760: ABC transporter permease [K02034]
- M6G65_24820: ABC transporter permease [K02034]
- M6G65_28695: ABC transporter permease [K02034]
- M6G65_30000: ABC transporter permease [K02034]
- M6G65_12910: ABC transporter ATP-binding protein [K02031]
- M6G65_16670: ABC transporter ATP-binding protein [K02031]
- M6G65_23850: ABC transporter ATP-binding protein [K02031]
- M6G65_24770: ABC transporter ATP-binding protein [K02031]
- M6G65_24815: ABC transporter ATP-binding protein [K02031]
- M6G65_28700: ABC transporter ATP-binding protein [K02031]
- M6G65_29995: ABC transporter ATP-binding protein [K02031]
- M6G65_12915: ABC transporter ATP-binding protein [K02032]
- M6G65_23845: ATP-binding cassette domain-containing protein [K02032]
- M6G65_29990: ATP-binding cassette domain-containing protein [K02032]
- yidC (M6G65_20790): membrane protein insertase YidC [K03217]
- secD (M6G65_12700): protein translocase subunit SecD [K12257]
- secE (M6G65_23315): preprotein translocase subunit SecE [K03073]
- secG (M6G65_32725): preprotein translocase subunit SecG [K03075]
- secY (M6G65_11975): preprotein translocase subunit SecY [K03076]
- yajC (M6G65_12695): preprotein translocase subunit YajC [K03210]
- ftsY (M6G65_30795): signal recognition particle-docking protein FtsY [K03110]
- secB (M6G65_29060): protein-export chaperone SecB [K03071]
